# Solute transport > carrier-mediated transport > MFS superfamily > OCT family > nicotinate transporter (NiaP)

Organism: Solanum lycopersicum
Source: MapMan bin assignment (MapMan store resource 539)

Genes assigned to this bin (2):
- LOC101262327 (organic cation/carnitine transporter 7)
- LOC101265254 (organic cation/carnitine transporter 7-like)

Identifier: 24.2.2.3.1
Parent bin: Solute transport > carrier-mediated transport > MFS superfamily > OCT family
